One subsystem of EMBL GEMs Urinacoccus massiliensis FC2, a genome-scale metabolic model of Urinacoccus massiliensis FC2: 6 reactions and 4 genes.
The model file names no subsystems; reactions are grouped by the subsystem or pathway that their identifiers have in BiGG, VMH, KEGG or MetaCyc, so a group may be only a fragment of its pathway.

reaction | equation | compartment | EC | gene rule | PMID
Nicotinate-mononucleotide adenylyltransferase | ATP + Deamino-NAD+ + L-Glutamine + H2O -> AMP + L-Glutamate + H+ + Nicotinamide adenine dinucleotide + Diphosphate | cytosol | 6.3.5.1 | WP_072469456.1 or WP_072469749.1 | -
Nicotinamide ribonucleotide phosphohydrolase | H2O + NMN -> Phosphate + N Ribosylnicotinamide C11H15N2O5 | cytosol | 3.1.3.5 | WP_072470204.1 | -
Purine nucleoside phosphorylase | Phosphate + N Ribosylnicotinamide C11H15N2O5 <-> H+ + Nicotinamide + Alpha-D-Ribose 1-phosphate | cytosol | 2.4.2.1 | WP_072469425.1 | -
Nucleotide phosphatase | H+ + Nicotinate + Alpha-D-Ribose 1-phosphate -> Phosphate + Nicotinate D-ribonucleoside | cytosol | 2.4.2.1 | WP_072469425.1 | -
Nicotinate D-ribonucleotide synthase (ATP) | ATP + Nicotinate D-ribonucleoside -> ADP + H+ + Nicotinate D-ribonucleotide | cytosol | 2.7.1.173 | - | -
5'-nucleotidase | H2O + Nicotinate D-ribonucleotide -> Phosphate + Nicotinate D-ribonucleoside | cytosol | 3.1.3.5 | WP_072470204.1 | -

Genes: WP_072469456.1, WP_072469749.1, WP_072470204.1, WP_072469425.1

Subsystem: NAD Metabolism